Target: Fstl3
Organism: Mus musculus (translated from human by orthology)
Evidence: text mining, prediction, high-throughput screens or automatic expansion of pathway diagrams; not curated as such by hand
Identifier: Q9EQC7
Protein name: Follistatin-related protein 3

Text-mined or predicted regulation:
1. Transcription factors without a cited paper, each regulates transcription of Fstl3: Ctcf, Egr1, Esr1, Foxp1, Mitf, Stat1, Tfap2c [PAZAR, DoRothEA confidence D]; Hnf4a [HOCOMOCO, PAZAR, DoRothEA confidence C]; Klf1, Maz, Srebf2, Zhx1, Zhx2 [ReMap, DoRothEA confidence D]